MapMan bin: Phytohormone action > jasmonic acid > biosynthesis > acyl-CoA thioesterase (ACH)
Species: Glycine max
Database: MapMan bin assignment (PLAZA 5.0)
Identifier: 11.7.1.9
Parent bin: Phytohormone action > jasmonic acid > biosynthesis

Genes assigned to this bin (6):
Glyma.18G232200, Glyma.18G232300, LOC100797680, LOC100803260, LOC100805018, LOC100813197
